Pentose phosphate pathway in Spiribacter salilacus

Class: Carbohydrate degradation. Proteins placed by automatic annotation (unreviewed entries).

Sub-pathway: D-ribose 5-phosphate from D-ribulose 5-phosphate (non-oxidative stage)
Step 1 of 1: ribose-5-phosphate isomerase (EC 5.3.1.6). Genes: rpiA (GH984_09820, A0A6N7QXD8)
  aldehydo-D-ribose 5-phosphate = D-ribulose 5-phosphate [RHEA:14657]

Sub-pathway: D-glyceraldehyde 3-phosphate and beta-D-fructose 6-phosphate from D-ribose 5-phosphate and D-xylulose 5-phosphate (non-oxidative stage)
Step 2 of 3: transaldolase (EC 2.2.1.2). Genes: fsa (GH984_01270, A0A6N7QMS9)
  D-sedoheptulose 7-phosphate + D-glyceraldehyde 3-phosphate = D-erythrose 4-phosphate + beta-D-fructose 6-phosphate [RHEA:17053]

Sub-pathway: D-ribulose 5-phosphate from D-glucose 6-phosphate (oxidative stage)
Step 1 of 3: glucose-6-phosphate dehydrogenase (NADP(+)) (EC 1.1.1.49); glucose-6-phosphate dehydrogenase [NAD(P)(+)] (EC 1.1.1.363). Genes: zwf (GH984_01490, A0A6N7QLL7)
  D-glucose 6-phosphate + NADP(+) = 6-phospho-D-glucono-1,5-lactone + NADPH + H(+) [RHEA:15841]
Step 2 of 3: 6-phosphogluconolactonase (EC 3.1.1.31). Genes: pgl (GH984_01495, A0A6N7QLM6)
  6-phospho-D-glucono-1,5-lactone + H2O = 6-phospho-D-gluconate + H(+) [RHEA:12556]
